# Protein export - Hydrogenobaculum sp. Y04AAS1
KEGG pathway hya03060
Organism: Hydrogenobaculum sp. Y04AAS1 (Prokaryotes > Bacteria > Aquificota > Hydrogenobaculum)
The steps and any description are KEGG's general ones. This genome's genes are matched to them by orthology.
Class: Genetic Information Processing > Folding, sorting and degradation

The protein export is the active transport of proteins from the cytoplasm to the exterior of the cell, or to the periplasmic compartment in Gram-negative bacteria. The sec dependent pathway is the general protein export system that transports newly synthesized proteins into or across the cell membrane. The translocation channel is formed from a conserved trimeric membrane protein complex, called the Sec61/SecY complex. The twin-arginine translocation (Tat) pathway is another protein transport system that transports folded proteins in bacteria, archaea, and chloroplasts. Many Tat systems comprise three functionally different membrane proteins, TatA, TatB, and TatC, but TatA and TatE seem to have overlapping functions, with TatA having by far the more important role.

Genes
  HY04AAS1_0285: preprotein translocase, SecY subunit [K03076]
  HY04AAS1_0252: preprotein translocase, SecE subunit [K03073]
  HY04AAS1_0812: preprotein translocase, SecG subunit [K03075]
  HY04AAS1_1116: protein-export membrane protein SecD [K03072]
  HY04AAS1_0123: protein-export membrane protein SecF [K03074]
  HY04AAS1_0806: preprotein translocase, YajC subunit [K03210]
  HY04AAS1_0881: 60 kDa inner membrane insertion protein [K03217]
  HY04AAS1_0990: preprotein translocase, SecA subunit [K03070; EC 7.4.2.8]
  HY04AAS1_0296: signal recognition particle protein [K03106; EC 3.6.5.4]
  ffs (HY04AAS1_R0018): SRP RNA; RNA component of signal recognition particle [K01983]
  HY04AAS1_0614: signal recognition particle-docking protein FtsY [K03110]
  HY04AAS1_1511: arsenite-activated ATPase ArsA [K01551; EC 7.3.2.7, 7.3.-.-]
  HY04AAS1_0190: twin-arginine translocation protein, TatA/E family subunit [K03116]
  HY04AAS1_0191: twin-arginine translocation protein, TatA/E family subunit [K03116]
  HY04AAS1_1118: twin-arginine translocation protein TatB [K03117]
  HY04AAS1_1119: Sec-independent protein translocase, TatC subunit [K03118]
  HY04AAS1_1140: signal peptidase I [K03100; EC 3.4.21.89]
  HY04AAS1_1257: lipoprotein signal peptidase [K03101; EC 3.4.23.36]
